Glycine, serine, alanine, and threonine metabolism in Terrimonas ferruginea DSM 30193
Subsystem of EMBL GEMs Terrimonas ferruginea DSM 30193, a genome-scale metabolic model of Terrimonas ferruginea DSM 30193. It holds 4 reactions and 3 genes.
The model file names no subsystems; reactions are grouped by the subsystem or pathway that their identifiers have in BiGG, VMH, KEGG or MetaCyc, so a group may be only a fragment of its pathway.

reaction | equation | compartment | EC | gene rule | PMID
GLYATi: Glycine C acetyltransferase  irreversible | L-2-Amino-3-oxobutanoate + CoA -> Acetyl-CoA + Glycine | cytosol | 2.3.1.37 | WP_028788274.1 | -
HSDx | L-Homoserine + NAD+ <-> L-Aspartate 4-semialdehyde + H+ + NADH | cytosol | 1.1.1.3 | WP_028788831.1 | -
THRA2i: L-allo-Threonine Aldolase | L-Allo-threonine -> Acetaldehyde + Glycine | cytosol | 4.1.2.5 | WP_028787959.1 | -
THRAi: Threonine aldolase | L-Threonine -> Acetaldehyde + Glycine | cytosol | 4.1.2.5 | WP_028787959.1 | -